Protein neddylation in Gouania willdenowi

Class: Protein modification. Proteins placed by automatic annotation (unreviewed entries).

Other members. Genes: uba3 (A0A8C5D307), nae1 (A0A8C5ECX2)
